S-adenosyl-L-methionine biosynthesis in Paenirhizobium naphthalenivorans

Class: Amino-acid biosynthesis. Proteins placed by automatic annotation (unreviewed entries).

Other members. Genes: metK (RNA01_05590, A0A512HDV5)
